hydrogen to fumarate electron transfer in Hypericibacter adhaerens
Subsystem of Hypericibacter-adhaerens (paromita98/RECONSTRUCTION-OF-GENOME-SCALE-METABOLIC-MODEL), a genome-scale metabolic model of Hypericibacter adhaerens. It holds 6 reactions and 2 genes.

1. fumarate reductase (rxn08527_c0), EC 1.3.5.1
   Fumarate + Menaquinol 8 → Succinate + Menaquinone 8  (cytosol)
   Genes: NZ_CP042582_1_5242369_5241689 or NZ_CP042582_1_5247734_5245953

2. fumarate reductase complex (i.e. FRD, involved in anaerobic respiration, repressed in aerobic respiration) (rxn09272_c0), EC 1.3.5.1
   Succinate + Ubiquinone-8 → Fumarate + Ubiquinol-8  (cytosol)
   Genes: NZ_CP042582_1_5242369_5241689 or NZ_CP042582_1_5247734_5245953

3. fumarate reductase (rxn08528_c0), EC 1.3.5.1
   Fumarate + 2-Demethylmenaquinol 8 → Succinate + 2-Demethylmenaquinone 8  (cytosol)
   Genes: NZ_CP042582_1_5242369_5241689 or NZ_CP042582_1_5247734_5245953

4. Succinic dehydrogenase (rxn09417_c0), EC 1.3.5.1
   Succinate + Ubiquinone-6 → Fumarate + Ubiquinol-6  (cytosol)
   Genes: NZ_CP042582_1_5242369_5241689 or NZ_CP042582_1_5247734_5245953

5. succinate dehydrogenase (menaquinol 7:0 proton) (rxn13706_c0), EC 1.3.5.1
   Fumarate [cytosol] + mql7 [extracellular space] ⇌ Succinate [cytosol] + Menaquinone 7 [extracellular space]
   Genes: NZ_CP042582_1_5242369_5241689 or NZ_CP042582_1_5247734_5245953

6. succinate dehydrogenase (methylmenaquinol 7: 0proton) (rxn13707_c0), EC 1.3.5.1
   Fumarate [cytosol] + methymenaquinol 7 [extracellular space] → Succinate [cytosol] + methylmenaquinone 7 [extracellular space]
   Genes: NZ_CP042582_1_5242369_5241689 or NZ_CP042582_1_5247734_5245953

Genes: NZ_CP042582_1_5242369_5241689, NZ_CP042582_1_5247734_5245953